Lysine biosynthesis - Pelodictyon phaeoclathratiforme
KEGG pathway pph00300
Organism: Pelodictyon phaeoclathratiforme (Prokaryotes > Bacteria > Chlorobiota > Pelodictyon)
The steps and any description are KEGG's general ones. This genome's genes are matched to them by orthology.
Class: Metabolism > Amino acid metabolism

[Lysine biosynthesis, succinyl-DAP pathway, aspartate => lysine (module M00016, partly present)]
1. L-Aspartate => 4-Phospho-L-aspartate. ATP + L-Aspartate <=> ADP + 4-Phospho-L-aspartate (R00480, EC 2.7.2.4). Catalysed by aspartate kinase: Ppha_2818; bifunctional aspartokinase / homoserine dehydrogenase 1: Ppha_2703.
2. 4-Phospho-L-aspartate => L-Aspartate 4-semialdehyde. L-Aspartate 4-semialdehyde + Orthophosphate + NADP+ <=> 4-Phospho-L-aspartate + NADPH + H+ (R02291, EC 1.2.1.11). Catalysed by aspartate-semialdehyde dehydrogenase: Ppha_2559.
3. L-Aspartate 4-semialdehyde => (2S,4S)-4-Hydroxy-2,3,4,5-tetrahydrodipicolinate. L-Aspartate 4-semialdehyde + Pyruvate <=> (2S,4S)-4-Hydroxy-2,3,4,5-tetrahydrodipicolinate + H2O (R10147, EC 4.3.3.7). Catalysed by 4-hydroxy-tetrahydrodipicolinate synthase: Ppha_0699.
4. (2S,4S)-4-Hydroxy-2,3,4,5-tetrahydrodipicolinate => 2,3,4,5-Tetrahydrodipicolinate. 2,3,4,5-Tetrahydrodipicolinate + NAD+ + H2O <=> (2S,4S)-4-Hydroxy-2,3,4,5-tetrahydrodipicolinate + NADH + H+ (R04198, EC 1.17.1.8). Catalysed by 4-hydroxy-tetrahydrodipicolinate reductase: Ppha_2437. Alternatively: 2,3,4,5-Tetrahydrodipicolinate + NADP+ + H2O <=> (2S,4S)-4-Hydroxy-2,3,4,5-tetrahydrodipicolinate + NADPH + H+ (R04199, EC 1.17.1.8). Catalysed by 4-hydroxy-tetrahydrodipicolinate reductase: Ppha_2437.
5. 2,3,4,5-Tetrahydrodipicolinate => N-Succinyl-2-L-amino-6-oxoheptanedioate. Succinyl-CoA + 2,3,4,5-Tetrahydrodipicolinate + H2O <=> CoA + N-Succinyl-2-L-amino-6-oxoheptanedioate (R04365, EC 2.3.1.117). Catalysed by 2,3,4,5-tetrahydropyridine-2,6-dicarboxylate N-succinyltransferase: Ppha_0026.
6. N-Succinyl-2-L-amino-6-oxoheptanedioate <=> N-Succinyl-LL-2,6-diaminoheptanedioate. N-Succinyl-LL-2,6-diaminoheptanedioate + 2-Oxoglutarate <=> N-Succinyl-2-L-amino-6-oxoheptanedioate + L-Glutamate (R04475, EC 2.6.1.17). Catalysed by acetylornithine/N-succinyldiaminopimelate aminotransferase: Ppha_0734.
7. N-Succinyl-LL-2,6-diaminoheptanedioate => LL-2,6-Diaminoheptanedioate. Reaction R02734. No gene is listed for this step.
8. LL-2,6-Diaminoheptanedioate <=> meso-2,6-Diaminoheptanedioate (R02735, EC 5.1.1.7). Catalysed by diaminopimelate epimerase: Ppha_2694.
9. meso-2,6-Diaminoheptanedioate => L-Lysine. meso-2,6-Diaminoheptanedioate <=> L-Lysine + CO2 (R00451, EC 4.1.1.20). Catalysed by diaminopimelate decarboxylase: Ppha_1648.

[Further reactions]
* 2-Oxoadipate <=> L-2-Aminoadipate. L-2-Aminoadipate + 2-Oxoglutarate <=> 2-Oxoadipate + L-Glutamate (R01939, EC 2.6.1.39). Catalysed by 2-aminoadipate transaminase: Ppha_0068.
* meso-2,6-Diaminoheptanedioate => UDP-N-acetylmuramoyl-L-alanyl-gamma-D-glutamyl-meso-2,6-diaminopimelate. ATP + UDP-N-acetylmuramoyl-L-alanyl-D-glutamate + meso-2,6-Diaminoheptanedioate <=> ADP + Orthophosphate + UDP-N-acetylmuramoyl-L-alanyl-gamma-D-glutamyl-meso-2,6-diaminopimelate (R02788, EC 6.3.2.13). Catalysed by MurE/MurF fusion protein: Ppha_2898.
* UDP-N-acetylmuramoyl-L-alanyl-gamma-D-glutamyl-meso-2,6-diaminopimelate => UDP-N-acetylmuramoyl-L-alanyl-D-glutamyl-6-carboxy-L-lysyl-D-alanyl-D-alanine. ATP + UDP-N-acetylmuramoyl-L-alanyl-gamma-D-glutamyl-meso-2,6-diaminopimelate + D-Alanyl-D-alanine <=> ADP + Orthophosphate + UDP-N-acetylmuramoyl-L-alanyl-D-glutamyl-6-carboxy-L-lysyl-D-alanyl-D-alanine (R04617, EC 6.3.2.10). Catalysed by MurE/MurF fusion protein: Ppha_2898.
* L-Homoserine <=> L-Aspartate 4-semialdehyde. L-Homoserine + NAD+ <=> L-Aspartate 4-semialdehyde + NADH + H+ (R01773, EC 1.1.1.3). Catalysed by bifunctional aspartokinase / homoserine dehydrogenase 1: Ppha_2703.
* L-Homoserine <=> L-Aspartate 4-semialdehyde. L-Homoserine + NADP+ <=> L-Aspartate 4-semialdehyde + NADPH + H+ (R01775, EC 1.1.1.3). Catalysed by bifunctional aspartokinase / homoserine dehydrogenase 1: Ppha_2703.

[Compounds on the reference map, across all species]
Acetyl-CoA; 2-Oxoglutarate; L-Lysine; L-Aspartate; L-Homoserine; 2-Oxoadipate; L-Aspartate 4-semialdehyde; N6-(L-1,3-Dicarboxypropyl)-L-lysine; LL-2,6-Diaminoheptanedioate; meso-2,6-Diaminoheptanedioate; L-2-Aminoadipate; (R)-2-Hydroxybutane-1,2,4-tricarboxylate; 4-Phospho-L-aspartate; L-2-Amino-6-oxoheptanedioate; 2,3,4,5-Tetrahydrodipicolinate; (Z)-But-1-ene-1,2,4-tricarboxylate; L-2-Aminoadipate 6-semialdehyde; N6-Acetyl-LL-2,6-diaminoheptanedioate; N-Succinyl-LL-2,6-diaminoheptanedioate; N-Succinyl-2-L-amino-6-oxoheptanedioate; UDP-N-acetylmuramoyl-L-alanyl-gamma-D-glutamyl-meso-2,6-diaminopimelate; UDP-N-acetylmuramoyl-L-alanyl-D-glutamyl-6-carboxy-L-lysyl-D-alanyl-D-alanine; alpha-Aminoadipoyl-S-acyl enzyme; N-Acetyl-L-2-amino-6-oxopimelate; L-2-Aminoadipate adenylate; Homoisocitrate; L-Pyrrolysine; LysW-gamma-L-alpha-aminoadipate; LysW-gamma-L-alpha-aminoadipyl 6-phosphate; LysW-gamma-L-alpha-aminoadipate 6-semialdehyde; LysW-gamma-L-lysine; (2S,4S)-4-Hydroxy-2,3,4,5-tetrahydrodipicolinate; (2R,3R)-3-Methylornithine; (2R,3R)-3-Methylornithinyl-N6-lysine; (2R,3R)-3-Methylglutamyl-5-semialdehyde-N6-lysine

[Related pathways]
* Glycolysis / Gluconeogenesis; Citrate cycle (TCA cycle); Alanine, aspartate and glutamate metabolism; Glycine, serine and threonine metabolism; Lysine degradation; Peptidoglycan biosynthesis; Pyruvate metabolism
